One subsystem of MERGEMODELS (hanpo-GEM), a genome-scale metabolic model of Ogataea polymorpha: 84 reactions and 15 genes.

1. acetyl-CoA C-acyltransferase (palmitoyl-CoA), EC 2.3.1.16
   3-oxooctadecanoyl-CoA + CoA => acetyl-CoA + palmitoyl-CoA  (peroxisome)
   Genes: Hanpo2_16634 or Hanpo2_93183
   Note: Included by getModelFromHomology

2. acyl-CoA oxidase (hexadecanoyl-CoA), EC 1.3.3.6
   oxygen + palmitoyl-CoA => hexadec-2-enoyl-CoA + hydrogen peroxide  (peroxisome)
   Genes: Hanpo2_15513
   Note: Included by getModelFromHomology

3. acetyl-CoA C-acyltransferase (tetracosanoyl-CoA), EC 2.3.1.16
   3-oxohexacosanoyl-CoA + CoA => acetyl-CoA + tetracosanoyl-CoA  (peroxisome)
   Genes: Hanpo2_16634 or Hanpo2_93183
   Note: Included by getModelFromHomology

4. acyl-CoA oxidase (tetracosanoyl-CoA), EC 1.3.3.6
   oxygen + tetracosanoyl-CoA => hydrogen peroxide + trans-tetracos-2-enoyl-CoA  (peroxisome)
   Genes: Hanpo2_15513
   Note: Included by getModelFromHomology

5. acetyl-CoA C-acyltransferase (myristoyl-CoA), EC 2.3.1.16
   3-oxopalmitoyl-CoA + CoA => acetyl-CoA + myristoyl-CoA  (peroxisome)
   Genes: Hanpo2_16634 or Hanpo2_93183
   Note: Included by getModelFromHomology

6. acyl-CoA oxidase (tetradecanoyl-CoA), EC 1.3.3.6
   myristoyl-CoA + oxygen => hydrogen peroxide + trans-tetradec-2-enoyl-CoA  (peroxisome)
   Genes: Hanpo2_15513
   Note: Included by getModelFromHomology

7. acetyl-CoA C-acetyltransferase, EC 2.3.1.9
   2 acetyl-CoA <=> acetoacetyl-CoA + CoA  (cytoplasm)
   Genes: Hanpo2_16634
   Note: Included by getModelFromHomology

8. acetyl-CoA C-acetyltransferase, EC 2.3.1.9
   2 acetyl-CoA <=> acetoacetyl-CoA + CoA  (mitochondrion)
   Genes: Hanpo2_16634
   Note: Included by getModelFromHomology

9. acetyl-CoA C-acyltransferase (lauroyl-CoA), EC 2.3.1.16
   3-oxotetradecanoyl-CoA + CoA => acetyl-CoA + lauroyl-CoA  (peroxisome)
   Genes: Hanpo2_16634 or Hanpo2_93183
   Note: Included by getModelFromHomology

10. acyl-CoA oxidase (dodecanoyl-CoA), EC 1.3.3.6
   lauroyl-CoA + oxygen => hydrogen peroxide + trans-dodec-2-enoyl-CoA  (peroxisome)
   Genes: Hanpo2_15513
   Note: Included by getModelFromHomology

11. acetyl-CoA C-acyltransferase (octanoyl-CoA), EC 2.3.1.16
   3-oxodecanoyl-CoA + CoA => acetyl-CoA + octanoyl-CoA  (peroxisome)
   Genes: Hanpo2_16634 or Hanpo2_93183
   Note: Included by getModelFromHomology

12. acyl-CoA oxidase (octanoyl-CoA), EC 1.3.3.6
   octanoyl-CoA + oxygen => hydrogen peroxide + trans-oct-2-enoyl-CoA  (peroxisome)
   Genes: Hanpo2_15513
   Note: Included by getModelFromHomology

13. acetyl-CoA C-acyltransferase (decanoyl-CoA), EC 2.3.1.16
   3-oxolauroyl-CoA + CoA => acetyl-CoA + decanoyl-CoA  (peroxisome)
   Genes: Hanpo2_16634 or Hanpo2_93183
   Note: Included by getModelFromHomology

14. acyl-CoA oxidase (decanoyl-CoA), EC 1.3.3.6
   decanoyl-CoA + oxygen => hydrogen peroxide + trans-dec-2-enoyl-CoA  (peroxisome)
   Genes: Hanpo2_15513
   Note: Included by getModelFromHomology

15. acetyl-Coa carboxylase, EC 6.3.4.14, 6.4.1.2
   acetyl-CoA + ATP + bicarbonate => ADP + H+ + malonyl-CoA + phosphate  (mitochondrion)
   Genes: Hanpo2_16497
   Note: Included by getModelFromHomology

16. acetyl-CoA carboxylase, reaction, EC 6.3.4.14
   acetyl-CoA + ATP + bicarbonate => ADP + H+ + malonyl-CoA + phosphate  (cytoplasm)
   Genes: Hanpo2_15371 and Hanpo2_16497
   Note: Included by getModelFromHomology

17. fatty-acyl-CoA synthase (n-C16:0CoA), EC 2.3.1.86
   acetyl-CoA + 21 H+ + 7 malonyl-CoA + 14 NADPH => 7 CO2 + 7 CoA + 7 H2O + 14 NADP(+) + palmitoyl-CoA  (cytoplasm)
   Genes: Hanpo2_89872 and Hanpo2_16241
   Note: Included by getModelFromHomology

18. fatty-acyl-CoA synthase (n-C18:0CoA), EC 2.3.1.86
   acetyl-CoA + 24 H+ + 8 malonyl-CoA + 16 NADPH => 8 CO2 + 8 CoA + 8 H2O + 16 NADP(+) + stearoyl-CoA  (cytoplasm)
   Genes: Hanpo2_89872 and Hanpo2_16241
   Note: Included by getModelFromHomology

19. acyl-CoA oxidase (hexacosanoyl-CoA), EC 1.3.3.6
   hexacosanoyl-CoA + oxygen => hydrogen peroxide + trans-hexacos-2-enoyl-CoA  (peroxisome)
   Genes: Hanpo2_15513
   Note: Included by getModelFromHomology

20. enoyl-ACP reductase (butanoyl-ACP), EC 1.3.1.104
   H+ + NADPH + trans-but-2-enoyl-ACP => NADP(+) + butanoyl-ACP  (mitochondrion)
   Genes: Hanpo2_17423
   Note: Included by getModelFromHomology

21. enoyl-ACP reductase (hexanoyl-ACP), EC 1.3.1.104
   H+ + NADPH + trans-hex-2-enoyl-ACP => NADP(+) + hexanoyl-ACP  (mitochondrion)
   Genes: Hanpo2_17423
   Note: Included by getModelFromHomology

22. enoyl-ACP reductase (octanoyl-ACP), EC 1.3.1.104
   H+ + NADPH + trans-oct-2-enoyl-ACP => NADP(+) + octanoyl-ACP  (mitochondrion)
   Genes: Hanpo2_17423
   Note: Included by getModelFromHomology

23. elongase II or III (3-oxodocosanoyl-CoA), EC 2.3.1.199
   malonyl-CoA + H+ + icosanoyl-CoA => CO2 + CoA + 3-oxodocosanoyl-CoA  (endoplasmic reticulum membrane)
   Genes: Hanpo2_85337 or Hanpo2_87824 or Hanpo2_85337 or Hanpo2_87824
   Note: Included by getModelFromHomology

24. B-ketoacyl-CoA reductase (3-hydroxydocosanoyl-CoA), EC 1.1.1.330
   H+ + 3-oxodocosanoyl-CoA + NADPH => NADP(+) + 3-hydroxydocosanoyl-CoA  (endoplasmic reticulum membrane)
   Genes: Hanpo2_15214
   Note: Included by getModelFromHomology

25. B-hydroxyacyl-CoA dehydratase (trans-docos-2-enoyl-CoA), EC 4.2.1.134
   3-hydroxydocosanoyl-CoA <=> H2O + trans-docos-2-enoyl-CoA  (endoplasmic reticulum membrane)
   Genes: Hanpo2_17379
   Note: Included by getModelFromHomology

26. elongase II or III (3-oxotetracosanoyl-CoA), EC 2.3.1.199
   malonyl-CoA + H+ + docosanoyl-CoA => CO2 + CoA + 3-oxotetracosanoyl-CoA  (endoplasmic reticulum membrane)
   Genes: Hanpo2_85337 or Hanpo2_87824 or Hanpo2_85337 or Hanpo2_87824
   Note: Included by getModelFromHomology

27. B-ketoacyl-CoA reductase (3-hydroxytetracosanoyl-CoA), EC 1.1.1.330
   H+ + 3-oxotetracosanoyl-CoA + NADPH => NADP(+) + 3-hydroxytetracosanoyl-CoA  (endoplasmic reticulum membrane)
   Genes: Hanpo2_15214
   Note: Included by getModelFromHomology

28. B-hydroxyacyl-CoA dehydratase (trans-tetracos-2-enoyl-CoA), EC 4.2.1.134
   3-hydroxytetracosanoyl-CoA <=> H2O + trans-tetracos-2-enoyl-CoA  (endoplasmic reticulum membrane)
   Genes: Hanpo2_17379
   Note: Included by getModelFromHomology

29. elongase III (3-oxohexacosanoyl-CoA), EC 2.3.1.199
   malonyl-CoA + H+ + tetracosanoyl-CoA => CO2 + CoA + 3-oxohexacosanoyl-CoA  (endoplasmic reticulum membrane)
   Genes: Hanpo2_85337 or Hanpo2_87824
   Note: Included by getModelFromHomology

30. B-ketoacyl-CoA reductase ((S)-3-hydroxyhexacosanoyl-CoA), EC 1.1.1.330
   H+ + 3-oxohexacosanoyl-CoA + NADPH => NADP(+) + (S)-3-hydroxyhexacosanoyl-CoA  (endoplasmic reticulum membrane)
   Genes: Hanpo2_15214
   Note: Included by getModelFromHomology

31. B-hydroxyacyl-CoA dehydratase (trans-hexacos-2-enoyl-CoA), EC 4.2.1.134
   (S)-3-hydroxyhexacosanoyl-CoA <=> H2O + trans-hexacos-2-enoyl-CoA  (endoplasmic reticulum membrane)
   Genes: Hanpo2_17379
   Note: Included by getModelFromHomology

32. fatty-acid--CoA ligase (dodecanoate), ER membrane, EC 6.2.1.3
   CoA + ATP + laurate <=> lauroyl-CoA + AMP + diphosphate  (endoplasmic reticulum membrane)
   Genes: Hanpo2_15190
   Note: Included by getModelFromHomology

33. elongase I (3-oxotetradecanoyl-CoA), EC 2.3.1.199
   lauroyl-CoA + malonyl-CoA + H+ => CO2 + CoA + 3-oxotetradecanoyl-CoA  (endoplasmic reticulum membrane)
   Genes: Hanpo2_85337 or Hanpo2_87824
   Note: Included by getModelFromHomology

34. B-ketoacyl-CoA reductase ((S)-3-hydroxytetradecanoyl-CoA), EC 1.1.1.330
   H+ + 3-oxotetradecanoyl-CoA + NADPH => NADP(+) + (S)-3-hydroxytetradecanoyl-CoA  (endoplasmic reticulum membrane)
   Genes: Hanpo2_15214
   Note: Included by getModelFromHomology

35. B-hydroxyacyl-CoA dehydratase (trans-tetradec-2-enoyl-CoA), EC 4.2.1.134
   (S)-3-hydroxytetradecanoyl-CoA <=> H2O + trans-tetradec-2-enoyl-CoA  (endoplasmic reticulum membrane)
   Genes: Hanpo2_17379
   Note: Included by getModelFromHomology

36. fatty-acid--CoA ligase (tetradecanoate), ER membrane, EC 6.2.1.3
   CoA + ATP + myristate <=> myristoyl-CoA + AMP + diphosphate  (endoplasmic reticulum membrane)
   Genes: Hanpo2_15190 or Hanpo2_15190
   Note: Included by getModelFromHomology

37. elongase I (3-oxopalmitoyl-CoA), EC 2.3.1.199
   malonyl-CoA + H+ + myristoyl-CoA => CO2 + CoA + 3-oxopalmitoyl-CoA  (endoplasmic reticulum membrane)
   Genes: Hanpo2_85337 or Hanpo2_87824
   Note: Included by getModelFromHomology

38. B-ketoacyl-CoA reductase ((S)-3-hydroxypalmitoyl-CoA), EC 1.1.1.330
   H+ + 3-oxopalmitoyl-CoA + NADPH => NADP(+) + (S)-3-hydroxypalmitoyl-CoA  (endoplasmic reticulum membrane)
   Genes: Hanpo2_15214
   Note: Included by getModelFromHomology

39. B-hydroxyacyl-CoA dehydratase (trans-hexadec-2-enoyl-CoA), EC 4.2.1.134
   (S)-3-hydroxypalmitoyl-CoA <=> H2O + trans-hexadec-2-enoyl-CoA  (endoplasmic reticulum membrane)
   Genes: Hanpo2_17379
   Note: Included by getModelFromHomology

40. fatty-acid--CoA ligase (hexadecanoate), ER membrane, EC 6.2.1.3
   CoA + ATP + palmitate <=> palmitoyl-CoA + AMP + diphosphate  (endoplasmic reticulum membrane)
   Genes: Hanpo2_15190 or Hanpo2_15190
   Note: Included by getModelFromHomology

41. elongase II (3-oxooctadecanoyl-CoA), EC 2.3.1.199
   malonyl-CoA + H+ + palmitoyl-CoA => CO2 + CoA + 3-oxooctadecanoyl-CoA  (endoplasmic reticulum membrane)
   Genes: Hanpo2_85337 or Hanpo2_87824
   Note: Included by getModelFromHomology

42. B-ketoacyl-CoA reductase (3-hydroxyoctadecanoyl-CoA), EC 1.1.1.330
   H+ + 3-oxooctadecanoyl-CoA + NADPH => NADP(+) + 3-hydroxyoctadecanoyl-CoA  (endoplasmic reticulum membrane)
   Genes: Hanpo2_15214
   Note: Included by getModelFromHomology

43. B-hydroxyacyl-CoA dehydratase (trans-octadec-2-enoyl-CoA), EC 4.2.1.134
   3-hydroxyoctadecanoyl-CoA <=> H2O + trans-octadec-2-enoyl-CoA  (endoplasmic reticulum membrane)
   Genes: Hanpo2_17379
   Note: Included by getModelFromHomology

44. palmitoyl-CoA desaturase (n-C16:0CoA -> n-C16:1CoA), ER membrane, EC 1.14.19.1
   H+ + palmitoyl-CoA + oxygen + NADH => 2 H2O + palmitoleoyl-CoA(4-) + NAD  (endoplasmic reticulum membrane)
   Genes: Hanpo2_15704 or Hanpo2_17196
   Note: Included by getModelFromHomology

45. fatty-acid--CoA ligase (hexadecenoate), ER membrane, EC 6.2.1.3
   CoA + ATP + palmitoleate <=> palmitoleoyl-CoA(4-) + AMP + diphosphate  (endoplasmic reticulum membrane)
   Genes: Hanpo2_15190 or Hanpo2_15190
   Note: Included by getModelFromHomology

46. fatty-acid--CoA ligase (octadecanoate), ER membrane, EC 6.2.1.3
   CoA + ATP + stearate <=> stearoyl-CoA + AMP + diphosphate  (endoplasmic reticulum membrane)
   Genes: Hanpo2_15190 or Hanpo2_15190
   Note: Included by getModelFromHomology

47. elongase II or III (3-oxoicosanoyl-CoA), EC 2.3.1.199
   malonyl-CoA + H+ + stearoyl-CoA => CO2 + CoA + 3-oxoicosanoyl-CoA  (endoplasmic reticulum membrane)
   Genes: Hanpo2_85337 or Hanpo2_87824 or Hanpo2_85337 or Hanpo2_87824
   Note: Included by getModelFromHomology

48. B-ketoacyl-CoA reductase (3-hydroxyicosanoyl-CoA), EC 1.1.1.330
   H+ + 3-oxoicosanoyl-CoA + NADPH => NADP(+) + 3-hydroxyicosanoyl-CoA  (endoplasmic reticulum membrane)
   Genes: Hanpo2_15214
   Note: Included by getModelFromHomology

49. B-hydroxyacyl-CoA dehydratase (trans-icos-2-enoyl-CoA), EC 4.2.1.134
   3-hydroxyicosanoyl-CoA <=> H2O + trans-icos-2-enoyl-CoA  (endoplasmic reticulum membrane)
   Genes: Hanpo2_17379
   Note: Included by getModelFromHomology

50. stearoyl-CoA desaturase (n-C18:0CoA -> n-C18:1CoA), ER membrane, EC 1.14.19.1
   H+ + stearoyl-CoA + oxygen + NADH => 2 H2O + NAD + oleoyl-CoA  (endoplasmic reticulum membrane)
   Genes: Hanpo2_15704 or Hanpo2_17196
   Note: Included by getModelFromHomology

51. fatty-acid--CoA ligase (octadecenoate), ER membrane, EC 6.2.1.3
   CoA + ATP + oleate <=> oleoyl-CoA + AMP + diphosphate  (endoplasmic reticulum membrane)
   Genes: Hanpo2_15190 or Hanpo2_15190
   Note: Included by getModelFromHomology

52. fatty-acid--CoA ligase (dodecanoate), lipid particle, EC 6.2.1.3
   CoA + ATP + laurate <=> diphosphate + AMP + lauroyl-CoA  (lipid particle)
   Genes: Hanpo2_15190
   Note: Included by getModelFromHomology

53. fatty-acid--CoA ligase (tetradecanoate), lipid particle, EC 6.2.1.3
   CoA + ATP + myristate <=> diphosphate + AMP + myristoyl-CoA  (lipid particle)
   Genes: Hanpo2_15190 or Hanpo2_15190
   Note: Included by getModelFromHomology

54. fatty-acid--CoA ligase (hexadecanoate), lipid particle, EC 6.2.1.3
   CoA + ATP + palmitate <=> diphosphate + AMP + palmitoyl-CoA  (lipid particle)
   Genes: Hanpo2_15190 or Hanpo2_15190
   Note: Included by getModelFromHomology

55. fatty-acid--CoA ligase (hexadecenoate), lipid particle, EC 6.2.1.3
   CoA + ATP + palmitoleate <=> diphosphate + AMP + palmitoleoyl-CoA(4-)  (lipid particle)
   Genes: Hanpo2_15190 or Hanpo2_15190
   Note: Included by getModelFromHomology

56. fatty-acid--CoA ligase (octadecanoate), lipid particle, EC 6.2.1.3
   CoA + ATP + stearate <=> diphosphate + AMP + stearoyl-CoA  (lipid particle)
   Genes: Hanpo2_15190 or Hanpo2_15190
   Note: Included by getModelFromHomology

57. fatty-acid--CoA ligase (octadecenoate), lipid particle, EC 6.2.1.3
   CoA + ATP + oleate <=> diphosphate + AMP + oleoyl-CoA  (lipid particle)
   Genes: Hanpo2_15190 or Hanpo2_15190
   Note: Included by getModelFromHomology

58. fatty-acid--CoA ligase (arachidate), cell envelope, EC 6.2.1.3
   ATP + CoA + arachidate <=> AMP + diphosphate + icosanoyl-CoA  (cell envelope)
   Genes: Hanpo2_15190
   Note: Included by getModelFromHomology

59. fatty-acid--CoA ligase (behenate), cell envelope, EC 6.2.1.3
   ATP + CoA + behenate <=> AMP + diphosphate + docosanoyl-CoA  (cell envelope)
   Genes: Hanpo2_15190
   Note: Included by getModelFromHomology

60. fatty-acid--CoA ligase (lignoceric acid), cell envelope, EC 6.2.1.3
   ATP + CoA + lignoceric acid <=> AMP + diphosphate + tetracosanoyl-CoA  (cell envelope)
   Genes: Hanpo2_15190
   Note: Included by getModelFromHomology

61. fatty-acid--CoA ligase (cerotic acid), cell envelope, EC 6.2.1.3
   ATP + CoA + cerotic acid <=> AMP + diphosphate + hexacosanoyl-CoA  (cell envelope)
   Genes: Hanpo2_15190
   Note: Included by getModelFromHomology

62. acyl-CoA oxidase (palmitoleoyl-CoA), EC 1.3.3.6
   oxygen + palmitoleoyl-CoA(4-) => hydrogen peroxide + trans-2,cis-9-hexadecadienoyl-CoA  (peroxisome)
   Genes: Hanpo2_15513
   Note: Included by getModelFromHomology

63. acyl-CoA oxidase (oleoyl-CoA), EC 1.3.3.6
   oleoyl-CoA + oxygen => hydrogen peroxide + trans-2,cis-9-octadecadienoyl-CoA  (peroxisome)
   Genes: Hanpo2_15513
   Note: Included by getModelFromHomology

64. acetyl-CoA C-acyltransferase (acetyl-CoA), EC 2.3.1.16
   CoA + acetoacetyl-CoA => 2 acetyl-CoA  (peroxisome)
   Genes: Hanpo2_16634 or Hanpo2_93183
   Note: Included by getModelFromHomology

65. acetyl-CoA C-acyltransferase (butanoyl-CoA), EC 2.3.1.16
   CoA + 3-oxohexanoyl-CoA => acetyl-CoA + butanoyl-CoA  (peroxisome)
   Genes: Hanpo2_16634 or Hanpo2_93183
   Note: Included by getModelFromHomology

66. acyl-CoA oxidase (butanoyl-CoA), EC 1.3.3.6
   oxygen + butanoyl-CoA => hydrogen peroxide + but-2-enoyl-CoA  (peroxisome)
   Genes: Hanpo2_15513
   Note: Included by getModelFromHomology

67. acetyl-CoA C-acyltransferase (hexanoyl-CoA), EC 2.3.1.16
   CoA + 3-oxooctanoyl-CoA => acetyl-CoA + hexanoyl-CoA  (peroxisome)
   Genes: Hanpo2_16634 or Hanpo2_93183
   Note: Included by getModelFromHomology

68. acyl-CoA oxidase (hexanoyl-CoA), EC 1.3.3.6
   oxygen + hexanoyl-CoA => hydrogen peroxide + trans-hex-2-enoyl-CoA  (peroxisome)
   Genes: Hanpo2_15513
   Note: Included by getModelFromHomology

69. acetyl-CoA C-acyltransferase (stearoyl-CoA), EC 2.3.1.16
   CoA + 3-oxoicosanoyl-CoA => acetyl-CoA + stearoyl-CoA  (peroxisome)
   Genes: Hanpo2_16634 or Hanpo2_93183
   Note: Included by getModelFromHomology

70. acyl-CoA oxidase (octadecanoyl-CoA), EC 1.3.3.6
   oxygen + stearoyl-CoA => hydrogen peroxide + trans-octadec-2-enoyl-CoA  (peroxisome)
   Genes: Hanpo2_15513
   Note: Included by getModelFromHomology

71. acetyl-CoA C-acyltransferase (icosanoyl-CoA), EC 2.3.1.16
   CoA + 3-oxodocosanoyl-CoA => acetyl-CoA + icosanoyl-CoA  (peroxisome)
   Genes: Hanpo2_16634 or Hanpo2_93183
   Note: Included by getModelFromHomology

72. acyl-CoA oxidase (icosanoyl-CoA), EC 1.3.3.6
   oxygen + icosanoyl-CoA => hydrogen peroxide + trans-icos-2-enoyl-CoA  (peroxisome)
   Genes: Hanpo2_15513
   Note: Included by getModelFromHomology

73. acetyl-CoA C-acyltransferase (docosanoyl-CoA), EC 2.3.1.16
   CoA + 3-oxotetracosanoyl-CoA => acetyl-CoA + docosanoyl-CoA  (peroxisome)
   Genes: Hanpo2_16634 or Hanpo2_93183
   Note: Included by getModelFromHomology

74. acyl-CoA oxidase (docosanoyl-CoA), EC 1.3.3.6
   oxygen + docosanoyl-CoA => hydrogen peroxide + trans-docos-2-enoyl-CoA  (peroxisome)
   Genes: Hanpo2_15513
   Note: Included by getModelFromHomology

75. acetyl-CoA C-acyltransferase (cis-tetradec-7-enoyl-CoA), EC 2.3.1.16
   CoA + 3-oxo-cis-hexadec-9-enoyl-CoA => acetyl-CoA + cis-tetradec-7-enoyl-CoA  (peroxisome)
   Genes: Hanpo2_16634 or Hanpo2_93183
   Note: Included by getModelFromHomology

76. acyl-CoA oxidase (cis-tetradec-7-enoyl-CoA), EC 1.3.3.6
   oxygen + cis-tetradec-7-enoyl-CoA => hydrogen peroxide + trans-2,cis-7-tetradecadienoyl-CoA  (peroxisome)
   Genes: Hanpo2_15513
   Note: Included by getModelFromHomology

77. acetyl-CoA C-acyltransferase (cis-dodec-5-enoyl-CoA), EC 2.3.1.16
   CoA + 3-oxo-cis-tetradec-7-enoyl-CoA => acetyl-CoA + cis-dodec-5-enoyl-CoA  (peroxisome)
   Genes: Hanpo2_16634 or Hanpo2_93183
   Note: Included by getModelFromHomology

78. acyl-CoA oxidase (cis-dodec-5-enoyl-CoA), EC 1.3.3.6
   oxygen + cis-dodec-5-enoyl-CoA => hydrogen peroxide + trans-2,cis-5-dodecadienoyl-CoA  (peroxisome)
   Genes: Hanpo2_15513
   Note: Included by getModelFromHomology

79. acetyl-CoA C-acyltransferase (cis-dec-3-enoyl-CoA), EC 2.3.1.16
   CoA + 3-oxo-cis-dodec-5-enoyl-CoA => acetyl-CoA + cis-dec-3-enoyl-CoA  (peroxisome)
   Genes: Hanpo2_16634 or Hanpo2_93183
   Note: Included by getModelFromHomology

80. acetyl-CoA C-acyltransferase (cis-hexadec-7-enoyl-CoA), EC 2.3.1.16
   CoA + 3-oxo-cis-octadec-9-enoyl-CoA => acetyl-CoA + cis-hexadec-7-enoyl-CoA  (peroxisome)
   Genes: Hanpo2_16634 or Hanpo2_93183
   Note: Included by getModelFromHomology

81. acyl-CoA oxidase (cis-hexadec-7-enoyl-CoA), EC 1.3.3.6
   oxygen + cis-hexadec-7-enoyl-CoA => hydrogen peroxide + trans-2,cis-7-hexadecadienoyl-CoA  (peroxisome)
   Genes: Hanpo2_15513
   Note: Included by getModelFromHomology

82. acetyl-CoA C-acyltransferase (cis-tetradec-5-enoyl-CoA), EC 2.3.1.16
   CoA + 3-oxo-cis-hexadec-7-enoyl-CoA => acetyl-CoA + cis-tetradec-5-enoyl-CoA  (peroxisome)
   Genes: Hanpo2_16634 or Hanpo2_93183
   Note: Included by getModelFromHomology

83. acyl-CoA oxidase (cis-tetradec-5-enoyl-CoA), EC 1.3.3.6
   oxygen + cis-tetradec-5-enoyl-CoA => hydrogen peroxide + trans-2,cis-5-tetradecadienoyl-CoA  (peroxisome)
   Genes: Hanpo2_15513
   Note: Included by getModelFromHomology

84. acetyl-CoA C-acyltransferase (cis-dodec-3-enoyl-CoA), EC 2.3.1.16
   CoA + 3-oxo-cis-tetradec-5-enoyl-CoA => acetyl-CoA + cis-dodec-3-enoyl-CoA  (peroxisome)
   Genes: Hanpo2_16634 or Hanpo2_93183
   Note: Included by getModelFromHomology

Genes: Hanpo2_16634, Hanpo2_93183, Hanpo2_16497, Hanpo2_15371, Hanpo2_15513, Hanpo2_89872, Hanpo2_16241, Hanpo2_17423, Hanpo2_85337, Hanpo2_87824, Hanpo2_15214, Hanpo2_17379, Hanpo2_15704, Hanpo2_17196, Hanpo2_15190

Subsystem: Fatty acid metabolism